One subsystem of 2736605.3 (emmamglass/ProbioticsAndWomensHealth), a genome-scale metabolic model of Microbacterium tenebrionis: 9 reactions and 8 genes.
The model file names no subsystems; reactions are grouped by the subsystem or pathway that their identifiers have in BiGG, VMH, KEGG or MetaCyc, so a group may be only a fragment of its pathway.
Gene identifiers with a prefix, such as micr:BMW26_03755, appear to be sequence matches in KEGG and can belong to other species.

reaction | equation | compartment | EC | gene rule | PMID
(R)-2-phospho-3-sulfolactate phosphohydrolase | (2R)-Phosphosulfolactate + H2O => (2R)-3-Sulfolactate + Phosphate | cytosol | 3.1.3.71 | micr:BMW26_03755 | -
L-glutamate:coenzyme F420-0 ligase (GDP-forming) | 10-[(2S,3S,4R)-5-{[(1S)-1-carboxylatoethyl phosphonato]oxy}-2,3,4-trihydroxypentyl]-8-hydroxy- 2,4-dioxo-2H,3H,4H,10H-pyrimido[4,5-b]quinolin-3-ide + L-Glutamate + GTP => Coenzyme F420-1 + Phosphate + GDP + H+ | cytosol | 6.3.2.31 | rub:GBA63_07130 | -
L-glutamate:coenzyme F420-1 ligase (GDP-forming) | Coenzyme F420-1 + L-Glutamate + GTP => Coenzyme F420 + Phosphate + GDP + H+ | cytosol | 6.3.2.34 | rub:GBA63_07130 | -
L-glutamate:coenzyme gamma-F420-2 (ADP-forming) | ATP + L-Glutamate + Coenzyme F420 => 5-O-({[(2S)-1-{[(1S)-1-carboxylato-4-{[(1S)-1-carboxylato-4-{[(1S)-1,3-dicarboxylatopropyl]amino}-4-oxobutyl]amino}-4-oxobutyl]amino}-1-oxopropan-2-yl]oxy}phosphinato)-1-deoxy-1-(8-hydroxy-2,4-dioxo-2H-pyrimido[4,5-b]quinolin-3-id-10(4H)-yl)-D-ribitol + ADP + Phosphate + H+ | cytosol | 6.3.2.32 | cman:A9D14_02485 | -
Fructose-Bisphosphate Aldolase, Putative | Glycerone-phosphate + Glyceraldehyde3-phosphate <=> D-fructose-1,6-bisphosphate | cytosol | 4.1.2.13 | moy:CVS54_02516 | -
Fructose-1,6-Bisphosphatase, Putative / D-Fructose-1,6-Bisphosphate 1-Phosphohydrolase, Putative / Fbpase, Putative | H2O + D-fructose-1,6-bisphosphate <=> Phosphate + D-fructose-6-phosphate | cytosol | 3.1.3.11 | mim:AKG07_00825 | -
Phosphofructokinase | ATP + D-fructose-6-phosphate <=> ADP + H+ + D-fructose-1,6-bisphosphate | cytosol | 2.7.1.11 | mip:AXH82_13380 | -
5,10-methylenetetrahydromethanopterin:glycine hydroxymethyltransferase | L-Serine + H4MPT <=> 5,10-Methylenetetrahydromethanopterin + H2O + Glycine | cytosol | 2.1.2.-, 2.1.2.1 | mix:AB663_001705 | -
rxn07849 | Formylmethanofuran + H2O <=> Methanofuran + Formate | cytosol | 1.2.99.5 | mhi:Mhar_0798 | -

Subsystem: Methane metabolism